MapMan bin: Cellular respiration > tricarboxylic acid cycle > succinate dehydrogenase complex > components > membrane-anchor component SDH4
Species: Zea mays
Database: MapMan bin assignment (MapMan store resource 537)
Identifier: 2.3.6.1.4
Parent bin: Cellular respiration > tricarboxylic acid cycle > succinate dehydrogenase complex > components

Genes assigned to this bin (2):
- LOC100277027 (uncharacterized LOC100277027)
- LOC100274754 (uncharacterized LOC100274754)
